FAD biosynthesis in Nocardia vermiculata

Class: Cofactor biosynthesis. Proteins placed by automatic annotation (unreviewed entries).

Sub-pathway: FAD from FMN
Step 1 of 1: FAD synthase (EC 2.7.7.2); riboflavin kinase (EC 2.7.1.26). Genes: HGA08_24735 (A0A846Y840)
  FMN + ATP + H(+) = FAD + diphosphate [RHEA:17237]
  riboflavin + ATP = FMN + ADP + H(+) [RHEA:14357]
